Organism: Gloeophyllum trabeum ATCC 11539. Proteins placed by automatic annotation (unreviewed entries).

Other members. Genes: GLOTRDRAFT_61727 (S7RJN7)

Pathway: pyridoxal 5'-phosphate salvage (cofactor metabolism) in Gloeophyllum trabeum ATCC 11539.
